Organism: Leptospira harrisiae. Proteins placed by automatic annotation (unreviewed entries).

Other members. Genes: CH364_10660 (A0A2N0AJN9)

Pathway: UDP-alpha-D-xylose biosynthesis (nucleotide-sugar biosynthesis) in Leptospira harrisiae.
